A KEGG organism pathway
Organism: Serratia plymuthica AS9 (Prokaryotes > Bacteria > Enterobacteria > Serratia)
Genes are placed on KEGG's reference pathway by orthology. The organism may not use every step.

[Interactions and regulation (reference wiring, genes placed by orthology)]
- SerAS9_3075 [cheA] activates SerAS9_3068 [cheY] and SerAS9_3069 [cheB] by phosphorylation.
- SerAS9_3069 [cheB] activates and inhibits SerAS9_3072 [tsr] group (SerAS9_3072 [tsr], SerAS9_0403 [tsr], SerAS9_0039 [tar], SerAS9_3071 [tap]) by demethylation.
- SerAS9_3072 [tsr] group activates the complex of SerAS9_3074 [cheW] + SerAS9_3075 [cheA].
- SerAS9_3068 [cheY] acts indirectly on the complex of SerAS9_3039 [fliN] + SerAS9_3038 [fliM] + SerAS9_3031 [fliG].
- The complex of SerAS9_3039 [fliN] + SerAS9_3038 [fliM] + SerAS9_3031 [fliG] acts indirectly on SerAS9_3077 [motA].
- SerAS9_3070 [cheR] activates and inhibits SerAS9_3072 [tsr] group by methylation.
- SerAS9_3067 [cheZ] inhibits SerAS9_3068 [cheY] by dephosphorylation.
- SerAS9_3039 [fliN] inhibits SerAS9_3068 [cheY] by dephosphorylation.
- Maltose activates SerAS9_4574 [malE].
- SerAS9_4574 [malE] activates SerAS9_0039 [tar].
- SerAS9_0039 [tar] activates the complex of SerAS9_3074 [cheW] + SerAS9_3075 [cheA].
- D-Ribose activates SerAS9_0953 [rbsB] group (SerAS9_0953 [rbsB], SerAS9_4137 [rbsB], SerAS9_2368 [rbsB], SerAS9_2514 [rbsB], SerAS9_4984 [rbsB]).
- D-Galactose activates SerAS9_1532 [mglB].
- Dipeptide activates SerAS9_0100 [dppA]/SerAS9_3624 [dppA]/SerAS9_0898 [dppA].
- SerAS9_0100 [dppA]/SerAS9_3624 [dppA]/SerAS9_0898 [dppA] activates SerAS9_3071 [tap].
- SerAS9_3071 [tap] activates the complex of SerAS9_3074 [cheW] + SerAS9_3075 [cheA].
- Serine activates SerAS9_3072 [tsr]/SerAS9_0403 [tsr].
- SerAS9_3072 [tsr]/SerAS9_0403 [tsr] activates the complex of SerAS9_3074 [cheW] + SerAS9_3075 [cheA].
- L-Aspartate activates SerAS9_0039 [tar].

[Genes]
- SerAS9_3072: methyl-accepting chemotaxis sensory transducer [K05874]
- SerAS9_0403: methyl-accepting chemotaxis sensory transducer [K05874]
- SerAS9_0039: methyl-accepting chemotaxis sensory transducer [K05875]
- SerAS9_3071: methyl-accepting chemotaxis sensory transducer [K05877]
- SerAS9_4574: extracellular solute-binding protein family 1 [K10108]
- SerAS9_0953: periplasmic binding protein/LacI transcriptional regulator [K10439]
- SerAS9_4137: hypothetical protein [K10439]
- SerAS9_2368: periplasmic binding protein/LacI transcriptional regulator [K10439]
- SerAS9_2514: periplasmic binding protein/LacI transcriptional regulator [K10439]
- SerAS9_4984: periplasmic binding protein/LacI transcriptional regulator [K10439]
- SerAS9_1532: periplasmic binding protein/LacI transcriptional regulator [K10540]
- SerAS9_0100: ABC-type transporter, periplasmic subunit [K12368]
- SerAS9_3624: ABC-type transporter, periplasmic subunit [K12368]
- SerAS9_0898: ABC-type transporter, periplasmic subunit [K12368]
- SerAS9_3075: CheA signal transduction histidine kinase [K03407; EC 2.7.13.3]
- SerAS9_3074: CheW protein [K03408]
- SerAS9_3068: response regulator receiver protein [K03413]
- SerAS9_3067: chemotaxis phosphatase, CheZ [K03414]
- SerAS9_3069: response regulator receiver modulated CheB methylesterase [K03412; EC 3.1.1.61, 3.5.1.44]
- SerAS9_3070: MCP methyltransferase, CheR-type [K00575; EC 2.1.1.80]
- SerAS9_3031: flagellar motor switch protein FliG [K02410]
- SerAS9_3038: flagellar motor switch protein FliM [K02416]
- SerAS9_3039: flagellar motor switch protein FliN [K02417]
- SerAS9_3077: flagellar motor stator protein MotA [K02556]

Name of this pathway: Bacterial chemotaxis - Serratia plymuthica AS9
KEGG pathway srr02030
Class: Cellular Processes > Cell motility

Chemotaxis is the process by which cells sense chemical gradients in their environment and then move towards more favorable conditions. In chemotaxis, events at the receptors control autophosphorylation of the CheA histidine kinase, and the phosphohistidine is the substrate for the response regulator CheY, which catalyzes the transfer of the phosphoryl group to a conserved aspartate. The resulting CheY-P can interact with the switch mechanism in the motor. This interaction causes a change in behavior, such as in direction or speed of rotation of flagella.
